L-threonine degradation via oxydo-reductase pathway in Photobacterium swingsii

Class: Amino-acid degradation. Proteins placed by automatic annotation (unreviewed entries).

Sub-pathway: glycine from L-threonine
Step 1 of 2: L-threonine 3-dehydrogenase (EC 1.1.1.103). Genes: tdh (C9I94_11560, A0A0J8V6K1)
  L-threonine + NAD(+) = (2S)-2-amino-3-oxobutanoate + NADH + H(+) [RHEA:13161]
Step 2 of 2: glycine C-acetyltransferase (EC 2.3.1.29). Genes: kbl (C9I94_11555, A0A0J8V6V1)
  glycine + acetyl-CoA = (2S)-2-amino-3-oxobutanoate + CoA [RHEA:20736]
